# Selenocompound metabolism - Luteitalea pratensis
KEGG pathway abac00450
Organism: Luteitalea pratensis (Prokaryotes > Bacteria > Acidobacteriota > Luteitalea)
The steps and any description are KEGG's general ones. This genome's genes are matched to them by orthology.
Class: Metabolism > Metabolism of other amino acids

Reactions
- L-Selenocysteine => L-Alanine + Hydrogen selenide. L-Selenocysteine + Reduced acceptor <=> Hydrogen selenide + L-Alanine + Acceptor (R03599, EC 4.4.1.16). Catalysed by cysteine desulfurase / selenocysteine lyase: sufS (LuPra_02112), csd_3 (LuPra_06142).
- Hydrogen selenide => Selenophosphoric acid. ATP + Hydrogen selenide + H2O <=> AMP + Selenophosphoric acid + Orthophosphate (R03595, EC 2.7.9.3). Catalysed by selenide, water dikinase: selD (LuPra_06317).
- L-Seryl-tRNA(Sec) + Selenophosphoric acid => L-Selenocysteinyl-tRNA(Sec). L-Seryl-tRNA(Sec) + Selenophosphoric acid <=> L-Selenocysteinyl-tRNA(Sec) + Orthophosphate (R08219, EC 2.9.1.1). Catalysed by L-seryl-tRNA(Ser) seleniumtransferase: LuPra_01339, LuPra_02021, LuPra_02024, selA (LuPra_04933).
- Selenate => Adenylyl selenate. ATP + Selenate <=> Diphosphate + Adenylyl selenate (R04929, EC 2.7.7.4). Catalysed by sulfate adenylyltransferase subunit 1: cysNC (LuPra_02145); sulfate adenylyltransferase subunit 2: cysD (LuPra_02146).
- Se-Methyl-L-selenocysteine => Methaneselenol. Se-Methyl-L-selenocysteine + H2O <=> Pyruvate + Ammonia + Methaneselenol (R09366, EC 4.4.1.1). Catalysed by cystathionine gamma-lyase: metC (LuPra_04062).
- Selenohomocysteine => L-Selenomethionine. Selenohomocysteine + 5-Methyltetrahydropteroyltri-L-glutamate <=> L-Selenomethionine + Tetrahydropteroyltri-L-glutamate (R09365, EC 2.1.1.13, 2.1.1.14). Catalysed by 5-methyltetrahydrofolate--homocysteine methyltransferase: metH (LuPra_03590); 5-methyltetrahydropteroyltriglutamate--homocysteine methyltransferase: xecA1 (LuPra_00255), metE_1 (LuPra_02354); methionine synthase / methylenetetrahydrofolate reductase (NADH): yitJ_1 (LuPra_03023).
- L-Selenomethionine => Methaneselenol. L-Selenomethionine + H2O <=> Methaneselenol + Ammonia + 2-Oxobutanoate (R04770, EC 4.4.1.1, 4.4.1.11). Catalysed by cystathionine gamma-lyase: metC; methionine-gamma-lyase: mdeA_2 (LuPra_03204).
- L-Selenomethionine => Selenomethionyl-tRNA(Met). ATP + L-Selenomethionine + tRNA(Met) <=> AMP + Diphosphate + Selenomethionyl-tRNA(Met) (R04773, EC 6.1.1.10). Catalysed by methionyl-tRNA synthetase: metG (LuPra_03431).
- Selenite => Hydrogen selenide. Hydrogen selenide + 3 NADP+ + 3 H2O <=> Selenite + 3 NADPH + 5 H+ (R03596, EC 1.8.1.9). Catalysed by thioredoxin reductase (NADPH): trxB_1 (LuPra_00391), trxB_2 (LuPra_03855), trxB_3 (LuPra_04790).
- Methylselenic acid => Methaneselenol. 2 NADPH + 2 H+ + Methylselenic acid <=> 2 NADP+ + 2 H2O + Methaneselenol (R09372, EC 1.8.1.9). Catalysed by thioredoxin reductase (NADPH): trxB_1, trxB_2, trxB_3.
